Organism: Psychroflexus aurantiacus. Proteins placed by automatic annotation (unreviewed entries).

Sub-pathway: CoA from (R)-pantothenate
Step 1 of 5: pantothenate kinase (EC 2.7.1.33). Genes: coaX (G3567_09680, A0A6B3R4D4)
  (R)-pantothenate + ATP = (R)-4'-phosphopantothenate + ADP + H(+) [RHEA:16373]
Step 3 of 5: phosphopantothenoylcysteine decarboxylase (EC 4.1.1.36); phosphopantothenate--cysteine ligase (CTP) (EC 6.3.2.5). Genes: coaBC (G3567_02960, A0A6B3QZE3)
  N-[(R)-4-phosphopantothenoyl]-L-cysteine + H(+) = (R)-4'-phosphopantetheine + CO2 [RHEA:16793]
  (R)-4'-phosphopantothenate + L-cysteine + CTP = N-[(R)-4-phosphopantothenoyl]-L-cysteine + CMP + diphosphate + H(+) [RHEA:19397]
Step 4 of 5: pantetheine-phosphate adenylyltransferase (EC 2.7.7.3). Genes: coaD (G3567_08050, A0A6B3R540)
  (R)-4'-phosphopantetheine + ATP + H(+) = 3'-dephospho-CoA + diphosphate [RHEA:19801]
Step 5 of 5: dephospho-CoA kinase (EC 2.7.1.24). Genes: coaE (G3567_02990, A0A6B3R6K5)
  3'-dephospho-CoA + ATP = ADP + CoA + H(+) [RHEA:18245]

Pathway: coenzyme A biosynthesis (cofactor biosynthesis) in Psychroflexus aurantiacus.
